Organism: Natrialba magadii ATCC 43099. Proteins placed by automatic annotation (unreviewed entries).

Sub-pathway: UDP from UMP (UMPK route)
Step 1 of 1: UMP kinase (EC 2.7.4.22). Genes: pyrH (Nmag_1510, D3STR9)
  UMP + ATP = UDP + ADP [RHEA:24400]

Sub-pathway: CTP from UDP
Step 2 of 2: CTP synthase (glutamine hydrolyzing) (EC 6.3.4.2). Genes: pyrG (Nmag_2717, D3SZ81)
  UTP + L-glutamine + ATP + H2O = CTP + L-glutamate + ADP + phosphate + 2 H(+) [RHEA:26426]
  L-glutamine + H2O = L-glutamate + NH4(+) [RHEA:15889]
  UTP + NH4(+) + ATP = CTP + ADP + phosphate + 2 H(+) [RHEA:16597]

Pathway: CTP biosynthesis via de novo pathway (pyrimidine metabolism) in Natrialba magadii ATCC 43099.
